Path2Models BMID000000140992: Biosynthesis of ansamycins
Organism: Haliangium ochraceum (strain DSM 14365 / JCM 11303 / SMP-2)
1 reaction and 3 genes.
The model assigns no subsystems; reactions are grouped by the KEGG pathway of their KEGG reaction, so a group may be only a fragment of its pathway. Arrows are two-way because the pipeline did not curate directions.

reaction | equation | compartment | EC | gene rule | PMID
MNXR60191_i: sedoheptulose-7-phosphate:D-glyceraldehyde-3-phosphate glycolaldehydetransferase | sedoheptulose 7-phosphate(2-) + 1-deoxy-1-imino-D-erythrose 4-phosphate <=> 3-amino-3-deoxy-D-fructose 6-phosphate + D-ribose 5-phosphate | intracellular | 2.2.1.-, 2.2.1.1 | Hoch_0341 or Hoch_0342 or Hoch_3879 | -

Genes: Hoch_0341, Hoch_0342, Hoch_3879